Oxidative Phosphorylation in Ferrimonas futtsuensis DSM 18154
Subsystem of EMBL GEMs Ferrimonas futtsuensis DSM 18154, a genome-scale metabolic model of Ferrimonas futtsuensis DSM 18154. It holds 27 reactions and 29 genes.
The model file names no subsystems; reactions are grouped by the subsystem or pathway that their identifiers have in BiGG, VMH, KEGG or MetaCyc, so a group may be only a fragment of its pathway.

- ATP [cytosol] + H2O [cytosol] + Calcium [extracellular space] => ADP [cytosol] + Calcium [cytosol] + H+ [cytosol] + Phosphate [cytosol]. Calcium transport via ABC system (EC 3.6.3.8), encoded by WP_084643854.1.
- 2 H+ [cytosol] + 0.5 O2 [cytosol] + Ubiquinol-8 [cytosol] => H2O [cytosol] + Ubiquinone-8 [cytosol] + 2 H+ [extracellular space]. Cytochrome oxidase bd (ubiquinol-8: 2 protons), encoded by WP_028110897.1 and WP_051216449.1.
- 2 H+ [cytosol] + 0.5 O2 [cytosol] + Ubiquinol-8 [cytosol] => H2O [cytosol] + Ubiquinone-8 [cytosol] + 2 H+ [periplasm]. Cytochrome oxidase bd (ubiquinol-8: 2 protons) (periplasm), encoded by WP_028110897.1 and WP_051216449.1.
- Glycerol 3-phosphate + Ubiquinone-8 => Dihydroxyacetone phosphate + Ubiquinol-8 in the cytosol. Glycerol-3-phosphate dehydrogenase (ubiquinone-8), encoded by WP_051215959.1.
- Ubiquinone-8 [cytosol] + D-Glucose [periplasm] + H2O [periplasm] => Ubiquinol-8 [cytosol] + D-Gluconate [periplasm] + H+ [periplasm]. Glucose dehydrogenase (ubiquinone-8 as acceptor) (periplasm), encoded by WP_051216197.1.
- H+ + NADH + Ubiquinone-8 => NAD+ + Ubiquinol-8 in the cytosol. NADH dehydrogenase (ubiquinone-8 ), encoded by WP_028110413.1.
- H+ + NADPH + Ubiquinone-8 => NADP+ + Ubiquinol-8 in the cytosol. NADPH Quinone Reductase (Ubiquinone-8), encoded by WP_028109096.1.
- NAD+ + NADPH => NADH + NADP+ in the cytosol. NAD transhydrogenase (EC 1.6.1.3), encoded by (WP_028110006.1 and WP_035385394.1) or (WP_028110006.1 and WP_028110007.1 and WP_035385394.1).
- H+ + NADPH + Ubiquinone => NADP+ + Ubiquinol in the cytosol. QRr, encoded by WP_028109553.1.
- FADH2 + Ubiquinone-8 => FAD + Ubiquinol-8 in the cytosol. Succinate dehyrdogenase, encoded by WP_028108840.1 and WP_028108841.1 and WP_028108842.1 and WP_028108843.1.
- Ubiquinone-8 + Succinate => Fumarate + Ubiquinol-8 in the cytosol. Succinate dehydrogenase (irreversible), encoded by WP_028108840.1 and WP_028108841.1 and WP_028108842.1 and WP_028108843.1.
- NADH [cytosol] + NADP+ [cytosol] + 2 H+ [extracellular space] => 2 H+ [cytosol] + NAD+ [cytosol] + NADPH [cytosol]. NAD(P) transhydrogenase (EC 1.6.1.1), encoded by WP_028110006.1 and WP_035385394.1.
- NADH [cytosol] + NADP+ [cytosol] + 2 H+ [periplasm] => 2 H+ [cytosol] + NAD+ [cytosol] + NADPH [cytosol]. NAD(P) transhydrogenase (periplasm) (EC 1.6.1.1), encoded by WP_028110006.1 and WP_035385394.1.
- H+ + NADPH + Oxidized thioredoxin => NADP+ + Reduced thioredoxin in the cytosol. Thioredoxin reductase (NADPH) (EC 1.8.1.9), encoded by WP_028108083.1 or WP_028108264.1 or WP_028108892.1 or WP_035385595.1 or (WP_028107862.1 and WP_028108264.1) or (WP_028108083.1 and WP_028108264.1).
- L-Carnitine + Crotonobetainyl-CoA <=> L-Carnitinyl-CoA + Crotonobetaine in the cytosol. Crotonobetainyl-CoA: carnitine CoA transferase (EC 2.8.3.21), encoded by WP_028109876.1.
- L-Carnitinyl-CoA <=> Crotonobetainyl-CoA + H2O in the cytosol. Carnityl-CoA dehydratse (EC 4.2.1.149), encoded by WP_028109878.1.
- 2 H+ [cytosol] + 2 Ferricytochrome c [cytosol] + Ubiquinol [cytosol] => 2 H+ [extracellular space] + 2 Ferrocytochrome c C42H53FeN8O6S2 [cytosol] + Ubiquinone [cytosol]. CYO1a, no gene assigned.
- 0.5 O2 + 2 Ferrocytochrome c C42H53FeN8O6S2 => H2O + 2 Ferricytochrome c in the cytosol. CYO1b, encoded by WP_028109382.1 and WP_028109384.1 and WP_035385268.1 and WP_051216044.1.
- 2 H+ [cytosol] + Ubiquinol-8 [cytosol] + 2 Ferricytochrome c [cytosol] => Ubiquinone-8 [cytosol] + 2 H+ [periplasm] + 2 Ferrocytochrome c C42H53FeN8O6S2 [cytosol]. CYO1 KT, encoded by WP_028107753.1 and WP_028107754.1 and WP_028107755.1.
- 2 H+ [cytosol] + Menaquinol 8 [cytosol] + 0.5 O2 [cytosol] => H2O [cytosol] + Menaquinone 8 [cytosol] + 2 H+ [periplasm]. Cytochrome oxidase bd (menaquinol-8: 2 protons) (periplasm), encoded by WP_028110897.1 and WP_051216449.1.
- Glycerol 3-phosphate + Menaquinone 8 => Dihydroxyacetone phosphate + Menaquinol 8 in the cytosol. Glycerol-3-phosphate dehydrogenase (menaquinone-8), encoded by WP_051215959.1.
- Menaquinol 8 [cytosol] + H+ [periplasm] + Trimethylamine N-oxide [periplasm] => Menaquinone 8 [cytosol] + H2O [periplasm] + Trimethylamine [periplasm]. Trimethylamine N-oxide reductase (menaquinol 8) (periplasm), no gene assigned.
- H+ + Menaquinone 8 + NADH => Menaquinol 8 + NAD+ in the cytosol. NADH dehydrogenase (menaquinone-8 & 0 protons), encoded by WP_028110413.1.
- 2-Demethylmenaquinol 8 [cytosol] + Dimethyl sulfoxide [periplasm] => 2-Demethylmenaquinone 8 [cytosol] + Dimethyl sulfide [periplasm] + H2O [periplasm]. Dimethyl sulfoxide reductase (Demethylmenaquinol 8) (periplasm), no gene assigned.
- 2-Demethylmenaquinone 8 + Glycerol 3-phosphate => 2-Demethylmenaquinol 8 + Dihydroxyacetone phosphate in the cytosol. Glycerol-3-phosphate dehydrogenase (demethylmenaquinone-8) (EC 1.1.99.5), encoded by WP_051215959.1.
- 2-Demethylmenaquinol 8 [cytosol] + Tetrathionate [periplasm] => 2-Demethylmenaquinone 8 [cytosol] + 2 H+ [periplasm] + 2 Thiosulfate [periplasm]. Tetrathionate Dehydrogenase Demethylmenaquinol 8 periplasm, no gene assigned.
- 2-Demethylmenaquinone 8 + H+ + NADH => 2-Demethylmenaquinol 8 + NAD+ in the cytosol. NADH dehydrogenase (demethylmenaquinone-8 & 0 protons), encoded by WP_028110413.1.

Genes: WP_084643854.1, WP_028109876.1, WP_028109878.1, WP_028109382.1, WP_028109384.1, WP_035385268.1, WP_051216044.1, WP_028107753.1, WP_028107754.1, WP_028107755.1, WP_028110897.1, WP_051216449.1, WP_051215959.1, WP_051216197.1, WP_028110413.1, WP_028109096.1, WP_028110006.1, WP_035385394.1, WP_028110007.1, WP_028109553.1, WP_028108840.1, WP_028108841.1, WP_028108842.1, WP_028108843.1, WP_028108083.1, WP_028108264.1, WP_028108892.1, WP_035385595.1, WP_028107862.1